Organism: Homo sapiens

Components:
1. GPR183 (G protein-coupled receptor 183, UniProt P32249)
2. DOLPP1 (Dolichyldiphosphatase 1, UniProt Q86YN1)
3. FAM193B (Protein FAM193B, UniProt Q96PV7)

hu.MAP: huMAP3_11959.1
Evidence: machine learning method evidence used in automatic assertion (ECO:0008004)

Complex: Predicted complex DOLPP1-FAM193B-GPR183
Complex Portal accession: CPX-13152